Organism: Glycine max
Source: MapMan bin assignment (MapMan store resource 533)

Cysteine-type peptidase activities (117):
LOC100791675, LOC100810627, VPE2, LOC100787094, LOC100786432, LOC100796813, LOC100791826, LOC100796498, LOC100788988, LOC100805306, LOC100788466, LOC100809561, LOC100799247, LOC100807362, LOC100787165, LOC100803674, LOC100809231, LOC100794668, LOC102664257, LOC100812198, LOC100778103, LOC100816790, LOC100306599, LOC100499797, LOC100791699,
LOC100804005, LOC100804015, LOC100809235, LOC100791503, LOC100820198, LOC100787486, LOC100779565, LOC100797619, LOC100807934, glyma.18g084200, LOC100784344, LOC100170694, LOC100801364, LOC100803704, LOC100809550, glyma.12g124300, LOC100819696, LOC100799161, VPE, LOC100817009, LOC100786944, LOC102666929, LOC100818606, LOC100817873, PM40,
LOC100817929, glyma.06g273100, LOC100810431, LOC100778111, LOC100808467, LOC121174759, LOC100805596, LOC102664130, LOC100817340, LOC100791010, glyma.12g077200, glyma.19g014900, LOC100306675, glyma.12g125100, LOC100500630, glyma.06g275100, LOC100778679, glyma.06g272700, glyma.15g225000, LOC547734, CYSP1, LOC100806332, LOC100806581, LOC100802465, LOC100802616,
LOC100306242, glyma.06g216200, glyma.12g130500, glyma.12g130600, glyma.06g279900, LOC100777596, LOC547893, glyma.09g114100, LOC121172618, LOC100778521, LOC100805702, LOC100787154, LOC100791283, LOC100810582, LOC100781358, LOC100789152, glyma.20g183700, LOC100784318, LOC100777471, LOC100809366, LOC113001896, LOC100305735, LOC100778961, LOC100808286, LOC100813163,
CP3, LOC100807010, LOC100800823, LOC100807398, LOC100788399, LOC100778716, glyma.12g131000, glyma.12g126000, LOC100815212, LOC100777176, LOC100814440, LOC100788554, CYSP2, LOC100804405, LOC100784435, LOC100781906, LOC100814439

Serine-type peptidase activities (263):
LOC100812280, LOC100805845, LOC100806486, LOC100818038, LOC100799029, LOC100803335, LOC100816495, LOC100804815, glyma.06g207100, LOC100784224, LOC100796195, LOC100802340, LOC100795228, LOC100808799, LOC100791040, LOC100786069, LOC100500511, LOC100783026, LOC100802277, LOC100805722, LOC100804035, LOC100794709, LOC100777938, LOC100793074, LOC100794135,
LOC100800113, LOC100817581, glyma.01g120700, LOC100781698, LOC100819700, LOC100799654, LOC100801752, LOC100797547, LOC100820008, LOC102663370, LOC100813345, LOC100797924, LOC100777370, LOC100783304, SSTP-1, LOC100803915, LOC100815723, LOC100784413, LOC100805028, LOC121172623, glyma.14g141900, LOC100814084, LOC100819188, LOC100792709, LOC100781503,
LOC100780493, LOC100819529, LOC100781173, LOC100780029, LOC100818418, LOC100796744, LOC100785987, LOC100797295, LOC100787248, LOC100778609, LOC100792930, LOC100800002, LOC100820473, glyma.15g076300, LOC100800786, LOC100796340, LOC100781449, LOC100792645, LOC100779169, LOC100779407, LOC100783242, LOC100805227, LOC100795826, LOC100811751, LOC100819973,
LOC100807887, LOC100799618, LOC100792836, LOC100804847, glyma.02g050500, LOC100778492, LOC100809144, LOC100801111, LOC100795950, LOC100805858, LOC100810042, LOC100781751, LOC100805179, LOC100793747, LOC100805217, LOC100815522, LOC100790247, LOC100789937, LOC100798661, LOC100779768, LOC100802533, LOC100778342, LOC100803751, LOC100802878, LOC100800042,
LOC100814065, LOC100806258, LOC102667884, glyma.04g112200, LOC100787184, LOC100779918, LOC100796456, LOC100815516, LOC100775875, LOC100802336, LOC100793427, LOC100798915, LOC100804040, LOC100784671, LOC100795195, LOC100816191, LOC100777061, LOC100781053, LOC100789982, LOC100785827, LOC100795668, LOC100814261, LOC100787619, LOC100801866, LOC100799746,
LOC100819443, LOC100815413, glyma.09g137200, glyma.07g132800, glyma.17g010300, LOC100797798, LOC100809885, LOC100796787, LOC100805186, glyma.17g130000, LOC100785379, LOC100797543, LOC100787376, LOC100793679, LOC100819148, LOC100790951, LOC100796563, LOC100527361, LOC100781964, LOC100794217, LOC100809485, LOC100778645, LOC100804985, LOC100776510, LOC100793805,
LOC100799282, glyma.20g179000, LOC100785391, LOC100784447, LOC100777219, SSTP-2, LOC100306117, LOC100805340, LOC100802863, LOC100798621, glyma.11g193800, LOC102659796, LOC100784180, LOC100783771, SUB1, LOC100793990, LOC100809265, LOC100814319, LOC100794807, LOC100786523, LOC100807718, LOC100817537, LOC100799900, glyma.03g087200, LOC100786582,
LOC100794310, LOC100797553, LOC100776104, LOC100787973, LOC100808511, LOC100820194, LOC100794284, LOC100799166, LOC100801675, LOC100793450, LOC100787831, LOC100808488, LOC100784999, LOC547512, LOC100816530, LOC100775442, LOC100807680, LOC100805315, LOC100800900, LOC100790006, LOC100809623, LOC100783767, LOC100805130, LOC100812000, LOC100783864,
LOC100793889, LOC100815141, LOC100816428, LOC100815930, LOC100798235, LOC100791444, LOC100795295, clpP, LOC100815993, glyma.14g107400, LOC100801830, LOC100779778, LOC100806072, LOC100796255, LOC100797264, LOC100805745, LOC100793808, LOC100810927, glyma.03g167600, LOC100799710, LOC102663765, LOC100783380, LOC100820468, LOC100790287, glyma.15g047400,
LOC100793716, LOC100776647, glyma.10g176800, LOC100805730, LOC100798795, LOC100803257, LOC100799152, LOC100789658, LOC100796815, glyma.05g170700, glyma.20g220000, LOC100782176, LOC100783877, LOC100812716, LOC100794023, LOC100806118, LOC100793064, LOC100792501, LOC102659874, LOC100800430, glyma.05g109400, LOC100813247, LOC100781522, LOC100818983, LOC100786751,
LOC100781249, LOC100817187, glyma.06g207200, LOC100796650, glyma.15g092800, LOC100814891, LOC100527844, LOC547526, LOC100818258, LOC100818954, LOC100806381, LOC102661592, LOC100807946

Aspartic-type peptidase activities (159):
LOC100810006, LOC100806957, glyma.14g030000, LOC100788618, LOC100800174, LOC100785602, LOC100799405, LOC100788559, glyma.17g070100, LOC102662911, LOC100812524, LOC100812061, LOC100801186, LOC100819708, LOC100791511, LOC100805699, LOC100783194, glyma.03g052000, LOC100795803, LOC100814747, LOC100805619, glyma.13g310000, LOC100797737, glyma.18g037100, glyma.02g100800,
LOC100809052, LOC547943, LOC100790706, LOC100805846, LOC102663191, LOC100792722, LOC547874, LOC100781790, LOC100808163, LOC100811294, LOC100819698, LOC100805927, LOC100800879, LOC106799740, glyma.08g166700, LOC100818365, LOC100796435, LOC100782139, LOC100783051, glyma.02g264300, LOC100806271, glyma.08g321500, GIP1, LOC100783933, LOC100808171,
BG7S-2, LOC100804268, LOC100789004, BG7S-1, glyma.11g013000, LOC100783577, LOC100788630, glyma.10g025600, LOC102668643, glyma.15g164600, LOC100782457, LOC100796053, LOC100797345, glyma.14g180700, LOC100818868, LOC100791135, SOYAP2, LOC100804147, LOC100798064, glyma.12g211400, LOC100811009, LOC100816924, LOC100776327, LOC100804768, SOYAP1,
glyma.13g200600, LOC100807221, glyma.11g012900, LOC100783825, LOC100779846, LOC100800705, glyma.04g248800, LOC100790610, LOC100793160, glyma.02g264400, LOC100806624, LOC100784561, LOC100787493, LOC100816307, LOC100804123, LOC100783835, LOC100783873, LOC100818203, LOC100784849, LOC100809988, LOC100798398, LOC100500551, LOC102663677, LOC100798300, glyma.13g086200,
LOC100797328, LOC100790299, LOC100789696, LOC100814607, LOC100804140, glyma.12g192400, LOC100792305, LOC547993, LOC100818540, LOC100527007, LOC100779317, LOC100791245, LOC100809706, LOC100814140, LOC100800576, LOC100775638, LOC100801598, LOC100813686, LOC100775446, LOC100796332, LOC100808552, LOC100803089, LOC100811632, LOC100807884, LOC100789240,
LOC100807749, glyma.01g115800, LOC100779619, LOC100787745, glyma.03g060400, LOC100803640, LOC100788182, LOC100778792, LOC100782209, LOC100809815, LOC100798596, LOC100784113, LOC100794269, LOC100790081, LOC100781446, LOC100819172, LOC100500675, LOC100796818, LOC100810687, LOC100789759, glyma.20g218900, LOC100806197, glyma.14g168500, LOC100806719, LOC100780206,
glyma.05g058900, LOC100817311, LOC100797018, LOC100820394, LOC100791299, LOC100788179, glyma.10g078600, LOC100787358, glyma.20g035000

Threonine-type peptidase activities (5):
LOC100777131 LOC100797040 LOC100810474 LOC100813586 LOC100819288

Metallopeptidase activities (130):
- LOC100817485 (probable glutamate carboxypeptidase AMP1)
- LOC100783096 (metalloendoproteinase 5-MMP)
- LOC100800195 (ATP-dependent zinc metalloprotease FTSH 9, chloroplastic)
- glyma.11g247100
- glyma.03g117700
- LOC100781379 (probable aspartyl aminopeptidase)
- LOC100790595 (probable aspartyl aminopeptidase)
- LOC100799127 (uncharacterized LOC100799127)
- LOC100796044 (methionine aminopeptidase 2B-like)
- LOC100776801 (protease HtpX homolog)
- LOC100781237 (metalloendoproteinase 4-MMP)
- LOC102659388 (leucine aminopeptidase 2, chloroplastic)
- LOC100810683 (probable Xaa-Pro aminopeptidase P-like)
- LOC100811437 (aminopeptidase M1)
- LOC100797366 (probable glutamate carboxypeptidase LAMP1)
- LOC100782377 (metalloendoproteinase 5-MMP)
- glyma.02g028300
- LOC100802398 (metalloendoproteinase 5-MMP)
- LOC100807408 (ATP-dependent zinc metalloprotease FTSH, chloroplastic)
- glyma.10g204000
- FTSH9 (ATP-dependent zinc metalloprotease FTSH 8, chloroplastic-like)
- SMEP1 (metalloproteinase)
- LOC100800794 (IAA-amino acid hydrolase ILR1-like 6)
- glyma.17g079500
- LOC100790664 (IAA-amino acid hydrolase ILR1-like)
- LOC100780711 (IAA-amino acid hydrolase ILR1-like 4)
- MMP2 (matrix metalloproteinase MMP2)
- LOC100798014 (aminopeptidase M1)
- LOC100775874 (leishmanolysin homolog)
- LOC100798151 (methionine aminopeptidase 2B)
- glyma.12g117400
- LOC100785022 (methionine aminopeptidase 1A)
- LOC100787686 (leucine aminopeptidase 1)
- LOC100788818 (leishmanolysin-like peptidase)
- LOC100806656 (ATP-dependent zinc metalloprotease FTSH 10, mitochondrial)
- LOC100798355 (ATP-dependent zinc metalloprotease FTSH 2, chloroplastic)
- LOC100779551 (aminopeptidase P2)
- glyma.09g237900
- LOC100776460 (methionine aminopeptidase 1B, chloroplastic)
- LOC100779966 (prohibitin-3, mitochondrial)
- LOC100791896 (prohibitin-3, mitochondrial)
- LOC100779927 (carboxypeptidase SOL1)
- LOC100789607 (IAA-amino acid hydrolase ILR1-like 4-like)
- LOC100818733 (probable glutamate carboxypeptidase AMP1)
- LOC100789968 (methionine aminopeptidase 1D, chloroplastic/mitochondrial)
- LOC100819037 (IAA-amino acid hydrolase ILR1-like 4)
- LOC100818503 (IAA-amino acid hydrolase ILR1-like 1)
- LOC100792044 (IAA-amino acid hydrolase ILR1-like 4)
- LOC100804856 (insulin-degrading enzyme-like 1, peroxisomal)
- glyma.07g035100
- LOC100776957 (ATP-dependent zinc metalloprotease FTSH 4, mitochondrial)
- LOC100799924 (nardilysin-like)
- LOC100814187 (ATP-dependent zinc metalloprotease FTSH 11, chloroplastic/mitochondrial-like)
- LOC100803548 (puromycin-sensitive aminopeptidase)
- LOC100800550 (ATP-dependent zinc metalloprotease FTSH 2, chloroplastic)
- LOC100803218 (metalloendoproteinase 5-MMP)
- glyma.02g027700
- LOC100815980 (ATP-dependent zinc metalloprotease FTSH 11, chloroplastic/mitochondrial)
- LOC100808350 (uncharacterized LOC100808350)
- LOC100790140 (IAA-amino acid hydrolase ILR1-like 4)
- LOC100806468 (ATP-dependent zinc metalloprotease FTSH 10, mitochondrial)
- LOC100794322 (ATP-dependent zinc metalloprotease FTSH 11, chloroplastic/mitochondrial)
- LOC100801327 (metalloendoproteinase 1)
- LOC100776699 (metalloendoproteinase 1)
- LOC100797187 (leucine aminopeptidase 1)
- LOC100797999 (zinc protease PQQL-like)
- LOC100779298 (metalloendoproteinase 5-MMP)
- LOC100803268 (aminopeptidase P1)
- LOC100799658 (CAAX prenyl protease 1 homolog)
- LOC100787279 (ATP-dependent zinc metalloprotease FTSH 9, chloroplastic)
- LOC100812815 (endoplasmic reticulum metallopeptidase 1)
- glyma.11g064600
- LOC100801104 (metalloendoproteinase 1)
- LOC100814809 (metalloendoproteinase 5-MMP)
- LOC100775772 (carboxypeptidase SOL1)
- LOC100807911 (leucine aminopeptidase)
- LOC100800563 (methionine aminopeptidase 1B, chloroplastic)
- LOC100784544 (metalloendoproteinase 2-MMP)
- LOC100818360 (CAAX prenyl protease 1 homolog)
- LOC100800848 (uncharacterized LOC100800848)
- LOC100784181 (ATP-dependent zinc metalloprotease FTSH 9, chloroplastic)
- LOC100807188 (ATP-dependent zinc metalloprotease FTSH 10, mitochondrial)
- LOC100782143 (metalloendoproteinase 2-MMP)
- glyma.18g131500
- LOC100788267 (IAA-amino acid hydrolase ILR1-like 4)
- LOC100820140 (putative metalloendoproteinase)
- LOC100793518 (probable thimet oligopeptidase)
- LOC100776903 (probable aspartyl aminopeptidase)
- LOC100784979 (ATP-dependent zinc metalloprotease FTSH 4, mitochondrial)
- LOC100794121 (IAA-amino acid hydrolase ILR1-like 4)
- LOC100808349 (ATP-dependent zinc metalloprotease FTSH 4, mitochondrial)
- LOC100782021 (metalloendoproteinase 2-MMP)
- LOC100805716 (metalloendoproteinase 5-MMP)
- glyma.08g030800
- LOC100796569 (endoplasmic reticulum metallopeptidase 1)
- LOC100803587 (endoplasmic reticulum metallopeptidase 1)
- LOC100816354 (ATP-dependent zinc metalloprotease FTSH 2, chloroplastic-like)
- LOC100785666 (IAA-amino acid hydrolase ILR1-like 6)
- glyma.14g112800
- LOC100801869 (metalloendoproteinase 5-MMP)
- LOC100803824 (ATP-dependent zinc metalloprotease FTSH, chloroplastic-like)
- LOC121172631 (IAA-amino acid hydrolase ILR1-like 4)
- SLTI114 (matrix metalloproteinase)
- LOC100788601 (ATP-dependent zinc metalloprotease FTSH 6, chloroplastic)
- LOC100777587 (IAA-amino acid hydrolase ILR1-like 5)
- LOC100812714 (metalloendoproteinase 1-MMP)
- LOC100789077 (IAA-amino acid hydrolase ILR1-like 4)
- LOC100776634 (probable cytosolic oligopeptidase A)
- LOC100780377 (probable cytosolic oligopeptidase A)
- glyma.u026800
- LOC100808230 (leucine aminopeptidase 1)
- LOC100794972 (mitochondrial intermediate peptidase, mitochondrial)
- LOC100813842 (carboxypeptidase B2)
- LOC100788622 (insulin-degrading enzyme-like 1, peroxisomal)
- LOC100798131 (probable glutamate carboxypeptidase AMP1)
- glyma.10g203900
- LOC100794001 (metalloendoproteinase 4-MMP)
- glyma.02g028500
- LOC100784989 (IAA-amino acid hydrolase ILR1-like)
- LOC100797049 (nardilysin-like)
- glyma.01g037000
- glyma.16g140100
- LOC100805425 (metallocarboxypeptidase A-like protein TRV_02598)
- LOC100777248 (prohibitin-3, mitochondrial)
- LOC100781471 (metalloendoproteinase 3-MMP)
- LOC100775476 (puromycin-sensitive aminopeptidase)
- LOC100786104 (metalloendoproteinase 5-MMP)
- LOC100807772 (leishmanolysin homolog)
- LOC100813779 (methionine aminopeptidase 1A)
- glyma.16g102200

Protease inhibitor activities (92):
R1 LOC100500067 LOC100775287 LOC100813916 LOC100499887 LOC100809340 LOC100500648 LOC100305754 glyma.09g163400 LOC100803955 LOC100527782 LOC100799817 D-II LOC112577497 LOC100789292 KTI-3 LOC100799288 LOC100812268 LOC100527176 LOC113000697 glyma.01g116900 LOC100500338 LOC100797842 glyma.09g162600 LOC100794557
LOC100527215 LOC100799676 LOC100170748 LOC100810049 LOC100527742 glyma.04g139500 glyma.20g205900 glyma.18g231700 LOC100306165 glyma.09g260500 LOC100802909 KTI1 LOC100305872 glyma.09g260400 LOC100806180 L1 LOC100791164 LOC100816527 LOC100790688 LOC100305352 glyma.09g155800 LOC100789630 LOC100500579 LOC100306233 CYSTATIN
LOC100789064 LOC100779841 glyma.01g117700 LOC121172639 KTI-1 BBI-1 LOC100776726 LOC100789106 LOC100800889 LOC100798239 LOC100527288 LOC100306134 LOC100810979 LOC100814794 LOC100811209 LOC100811731 LOC100800076 N2 glyma.19g074800 LOC100500599 LOC100306670 LOC100776648 LOC100777609 BBI-2 glyma.17g167000
BBI-CII LOC100305549 LOC100527919 KTI-2 LOC100778784 BBI LOC100775792 LOC100783139 LOC100778241 LOC112998760 KTI3 glyma.09g092800 LOC100779308 LOC100777708 LOC100305553 LOC100306662 LOC547818

MapMan bin: Protein homeostasis > proteolysis
Identifier: 19.4
Parent bin: Protein homeostasis
Child terms with annotated genes: Protein homeostasis > proteolysis > cysteine-type peptidase activities (117); Protein homeostasis > proteolysis > serine-type peptidase activities (263); Protein homeostasis > proteolysis > aspartic-type peptidase activities (159); Protein homeostasis > proteolysis > threonine-type peptidase activities (5); Protein homeostasis > proteolysis > metallopeptidase activities (130); Protein homeostasis > proteolysis > protease inhibitor activities (92)
